Amino Acid Metabolism in Roseicitreum antarcticum CGMCC 1 8894
Subsystem of EMBL GEMs Roseicitreum antarcticum CGMCC 1 8894, a genome-scale metabolic model of Roseicitreum antarcticum CGMCC 1 8894. It holds 4 reactions and 5 genes.
The model file names no subsystems; reactions are grouped by the subsystem or pathway that their identifiers have in BiGG, VMH, KEGG or MetaCyc, so a group may be only a fragment of its pathway.

reaction | equation | compartment | EC | gene rule | PMID
ALAD_L: L-alanine dehydrogenase | L-Alanine + H2O + NAD+ => H+ + NADH + Ammonium + Pyruvate | cytosol | 1.4.1.1 | WP_092887624.1 | -
CSPMDDH: Carboxyspermidine dehydrogenase | L-Aspartate 4-semialdehyde + H+ + NADPH + Putrescine => H2O + NADP+ + Carboxyspermidine | cytosol | 1.5.1.43 | WP_092891316.1 | -
CSPMDDC: Carboxynorspermidine decarboxylase | H+ + Carboxyspermidine => CO2 + Spermidine | cytosol | 4.1.1.96 | WP_092891448.1 | -
ORNTAC: Ornithine transacetylase | N2-Acetyl-L-ornithine + L-Glutamate <=> N-Acetyl-L-glutamate + Ornithine | cytosol | 2.3.1.35 | WP_092889534.1 or WP_092890603.1 | -

Genes: WP_092887624.1, WP_092891448.1, WP_092891316.1, WP_092889534.1, WP_092890603.1